Path2Models BMID000000140319: C5-Branched dibasic acid metabolism
Organism: Plasmodium falciparum (isolate 3D7)
4 reactions.
The model assigns no subsystems; reactions are grouped by the KEGG pathway of their KEGG reaction, so a group may be only a fragment of its pathway. Arrows are two-way because the pipeline did not curate directions.

reaction | equation | compartment | EC | gene rule | PMID
MNXR32815_i: L-threo-3-Methylaspartate carboxy-aminomethylmutase | L-glutamate ⇌ threo-3-methyl-L-aspartate(1-) | intracellular | 5.4.99.1 | - | -
MNXR5496_i: L-threo-3-Methylaspartate ammonia-lyase | mesaconate + NH4(+) ⇌ threo-3-methyl-L-aspartate(1-) | intracellular | 4.3.1.2 | - | -
MNXR5769_i: (2S)-2-hydroxy-2-methylbutanedioate pyruvate-lyase (acetate-forming) | pyruvate + acetate ⇌ L-citramalate(2-) | intracellular | 4.1.3.22 | - | -
MNXR5974_i: (S)-2-Methylmalate hydro-lyase | L-citramalate(2-) ⇌ mesaconate + H2O | intracellular | 4.2.1.34 | - | -